Organism: Cardamine hirsuta
Source: MapMan bin assignment (PLAZA 5.0)

Genes assigned to this bin (1):
- CARHR238470

MapMan bin: Protein translocation > endoplasmic reticulum > co-translational insertion system > SRP (signal recognition particle) receptor complex > component SR-alpha
Identifier: 23.3.1.2.1
Parent bin: Protein translocation > endoplasmic reticulum > co-translational insertion system > SRP (signal recognition particle) receptor complex
